Gut microbiome atlas model msp_0257: Arginine and proline metabolism
Organism: unclassified Prevotella (metagenomic species pangenome msp_0257)
21 reactions.
The model file names no subsystems; reactions are grouped by the subsystem or pathway that their identifiers have in BiGG, VMH, KEGG or MetaCyc, so a group may be only a fragment of its pathway.

- L-Arginine + H+ → CO2 + Agmatine in the cytosol. L-Arginine carboxy-lyase (EC 4.1.1.19), no gene assigned.
- H2O + Agmatine → NH3 + N-Carbamoylputrescine in the cytosol. Agmatine iminohydrolase (EC 3.5.3.12), no gene assigned.
- H2O + 2 H+ + N-Carbamoylputrescine → CO2 + NH3 + Putrescine in the cytosol. N-Carbamoylputrescine amidohydrolase (EC 3.5.1.53), no gene assigned.
- Acetyl-CoA + Putrescine → CoA + H+ + N-Acetylputrescine in the cytosol. Acetyl-CoA:alkane-alpha,omega-diamine N-acetyltransferase (EC 2.3.1.57), no gene assigned.
- 2-Oxoglutarate + Putrescine ⇌ L-Glutamate + 4-Aminobutanal in the cytosol. putrescine:2-oxoglutarate aminotransferase (EC 2.6.1.29, 2.6.1.82), no gene assigned.
- ATP + L-Glutamate + H+ ⇌ ADP + L-Glutamyl 5-phosphate in the cytosol. ATP:L-glutamate 5-phosphotransferase (EC 2.7.2.11), no gene assigned.
- NADP + Phosphate + L-Glutamate5-semialdehyde ⇌ NADPH + L-Glutamyl 5-phosphate in the cytosol. L-Glutamate-5-semialdehyde:NADP+ 5-oxidoreductase (phosphorylationg) (EC 1.2.1.41), no gene assigned.
- Acetyl-CoA + L-Glutamate → CoA + H+ + N-Acetyl-L-glutamate in the cytosol. Acetyl-CoA:L-glutamate N-acetyltransferase (EC 2.3.1.1), no gene assigned.
- L-Glutamate + N-Acetylornithine ⇌ Ornithine + N-Acetyl-L-glutamate in the cytosol. N2-Acetyl-L-ornithine:L-glutamate N-acetyltransferase (EC 2.3.1.35), no gene assigned.
- Ornithine + Carbamoylphosphate → Phosphate + 2 H+ + Citrulline in the cytosol. Carbamoyl-phosphate:L-ornithine carbamoyltransferase (EC 2.1.3.3), no gene assigned.
- ATP + H+ + N-Acetyl-L-glutamate ⇌ ADP + n-acetylglutamyl-phosphate in the cytosol. ATP:N-acetyl-L-glutamate 5-phosphotransferase (EC 2.7.2.8), no gene assigned.
- NADP + Phosphate + 2-Acetamido-5-oxopentanoate ⇌ NADPH + n-acetylglutamyl-phosphate in the cytosol. N-Acetyl-L-glutamate-5-semialdehyde:NADP+ 5-oxidoreductase (EC 1.2.1.38), no gene assigned.
- 2-Oxoglutarate + N-Acetylornithine ⇌ L-Glutamate + 2-Acetamido-5-oxopentanoate in the cytosol. N2-Acetyl-L-ornithine:2-oxoglutarate aminotransferase (EC 2.6.1.11), no gene assigned.
- H2O + NAD + 4-Aminobutanal → NADH + 2 H+ + GABA in the cytosol. 4-aminobutanal:NAD+ 1-oxidoreductase (EC 1.2.1.19, 1.2.1.3), no gene assigned.
- ATP + L-Histidine + GABA → PPi + AMP + Homocarnosine in the cytosol. L-Histidine:4-aminobutanoate ligase (AMP-forming) (EC 6.3.2.11), no gene assigned.
- H2O + N-Acetylornithine → Acetate + Ornithine in the cytosol. N2-Acetyl-L-ornithine amidohydrolase (EC 3.5.1.14, 3.5.1.16), no gene assigned.
- NAD + L-Proline ⇌ NADH + H+ + 1-Pyrroline-5-carboxylate in the cytosol. L-Proline:NAD+ 5-oxidoreductase (EC 1.5.1.2), no gene assigned.
- NADP + L-Proline ⇌ NADPH + H+ + 1-Pyrroline-5-carboxylate in the cytosol. L-Proline:NADP+ 5-oxidoreductase (EC 1.5.1.2), no gene assigned.
- NAD + trans-4-Hydroxy-L-proline ⇌ NADH + H+ + 3-Hydroxy-L-1-pyrroline-5-carboxylate in the cytosol. trans-4-Hydroxy-L-proline:NAD+ 5-oxidoreductase (EC 1.5.1.2, 1.5.1.12), no gene assigned.
- NADP + trans-4-Hydroxy-L-proline ⇌ NADPH + H+ + 3-Hydroxy-L-1-pyrroline-5-carboxylate in the cytosol. trans-4-Hydroxy-L-proline:NADP+ 5-oxidoreductase (EC 1.5.1.2, 1.5.1.12), no gene assigned.
- Carbamoylphosphate + N2-Succinyl-L-ornithine ⇌ Phosphate + N-Succinyl-L-citrulline in the cytosol. carbamoyl-phosphate:N2-succinyl-L-ornithine carbamoyltransferase (EC 2.1.3.11), no gene assigned.